Organism: Xylanimonas allomyrinae. Proteins placed by automatic annotation (unreviewed entries).

Sub-pathway: acetyl-CoA from acetate
Step 1 of 2: acetate kinase (EC 2.7.2.1). Genes: ackA (ET495_16150, A0A4P6EP37)
  acetate + ATP = acetyl phosphate + ADP [RHEA:11352]

Pathway: acetyl-CoA biosynthesis (metabolic intermediate biosynthesis) in Xylanimonas allomyrinae.
